L-isoleucine biosynthesis in Celeribacter neptunius

Class: Amino-acid biosynthesis. Proteins placed by automatic annotation (unreviewed entries).

Sub-pathway: 2-oxobutanoate from L-threonine
Step 1 of 1: threonine ammonia-lyase (EC 4.3.1.19). Genes: ilvA (SAMN04487991_2499, A0A1I3SNU4)
  L-threonine = 2-oxobutanoate + NH4(+) [RHEA:22108]

Sub-pathway: 2-oxobutanoate from pyruvate
Step 1 of 3: (R)-citramalate synthase (EC 2.3.3.21). Genes: SAMN04487991_0739 (A0A1I3KMG1)
  pyruvate + acetyl-CoA + H2O = (3R)-citramalate + CoA + H(+) [RHEA:19045]

Sub-pathway: L-isoleucine from 2-oxobutanoate
Step 1 of 4: acetolactate synthase (EC 2.2.1.6). Genes: SAMN04487991_1204 (A0A1I3M085), SAMN04487991_1205 (A0A1I3M0Q3)
  2 pyruvate + H(+) = (2S)-2-acetolactate + CO2 [RHEA:25249]
Step 2 of 4: ketol-acid reductoisomerase (NADP(+)) (EC 1.1.1.86); ketol-acid reductoisomerase [NAD(P)(+)] (EC 1.1.1.383). Genes: ilvC (SAMN04487991_0234, A0A1I3J4L9)
  (2R)-2,3-dihydroxy-3-methylbutanoate + NADP(+) = (2S)-2-acetolactate + NADPH + H(+) [RHEA:22068]
  (2R,3R)-2,3-dihydroxy-3-methylpentanoate + NADP(+) = (S)-2-ethyl-2-hydroxy-3-oxobutanoate + NADPH + H(+) [RHEA:13493]
Step 3 of 4: dihydroxy-acid dehydratase (EC 4.2.1.9). Genes: ilvD (SAMN04487991_2351, A0A1I3S9K2)
  (2R)-2,3-dihydroxy-3-methylbutanoate = 3-methyl-2-oxobutanoate + H2O [RHEA:24809]
  (2R,3R)-2,3-dihydroxy-3-methylpentanoate = (S)-3-methyl-2-oxopentanoate + H2O [RHEA:27694]
Step 4 of 4: branched-chain-amino-acid transaminase (EC 2.6.1.42). Genes: ilvE (SAMN04487991_2379, A0A1I3SA08)
  L-leucine + 2-oxoglutarate = 4-methyl-2-oxopentanoate + L-glutamate [RHEA:18321]
  L-isoleucine + 2-oxoglutarate = (S)-3-methyl-2-oxopentanoate + L-glutamate [RHEA:24801]
  L-valine + 2-oxoglutarate = 3-methyl-2-oxobutanoate + L-glutamate [RHEA:24813]
